A KEGG organism pathway
Organism: Saccharomyces cerevisiae (budding yeast) (Eukaryotes > Fungi > Ascomycetes > Saccharomycetes)

## Reaction sequence 1
1) Choline => Choline phosphate. ATP + Choline <=> ADP + Choline phosphate (R01021, EC 2.7.1.32). Catalysed by choline kinase: CKI1 (YLR133W).
2) Choline phosphate => CDP-choline. CTP + Choline phosphate <=> Diphosphate + CDP-choline (R01890, EC 2.7.7.15). Catalysed by choline-phosphate cytidylyltransferase: PCT1 (YGR202C).
3) CDP-choline => Phosphatidylcholine. CDP-choline + 1,2-Diacyl-sn-glycerol <=> CMP + Phosphatidylcholine (R01321, EC 2.7.8.2). Catalysed by diacylglycerol cholinephosphotransferase: CPT1 (YNL130C).

## Reaction sequence 2
1) Phosphatidylethanolamine => Phosphatidyl-N-methylethanolamine. S-Adenosyl-L-methionine + Phosphatidylethanolamine <=> S-Adenosyl-L-homocysteine + Phosphatidyl-N-methylethanolamine (R02056, EC 2.1.1.17). Catalysed by phosphatidylethanolamine/phosphatidyl-N-methylethanolamine N-methyltransferase: OPI3 (YJR073C); phosphatidylethanolamine N-methyltransferase: CHO2 (YGR157W).
2) Phosphatidyl-N-methylethanolamine => Phosphatidyl-N-dimethylethanolamine. S-Adenosyl-L-methionine + Phosphatidyl-N-methylethanolamine <=> S-Adenosyl-L-homocysteine + Phosphatidyl-N-dimethylethanolamine (R03424, EC 2.1.1.71). Catalysed by phosphatidylethanolamine/phosphatidyl-N-methylethanolamine N-methyltransferase: OPI3.
3) Phosphatidyl-N-dimethylethanolamine => Phosphatidylcholine. S-Adenosyl-L-methionine + Phosphatidyl-N-dimethylethanolamine <=> S-Adenosyl-L-homocysteine + Phosphatidylcholine (R01320, EC 2.1.1.71). Catalysed by phosphatidylethanolamine/phosphatidyl-N-methylethanolamine N-methyltransferase: OPI3.

## Reaction sequence 3
1) Ethanolamine => Ethanolamine phosphate. ATP + Ethanolamine <=> ADP + Ethanolamine phosphate (R01468, EC 2.7.1.82). Catalysed by ethanolamine kinase: EKI1 (YDR147W).
2) Ethanolamine phosphate => CDP-ethanolamine. CTP + Ethanolamine phosphate <=> Diphosphate + CDP-ethanolamine (R02038, EC 2.7.7.14). Catalysed by ethanolamine-phosphate cytidylyltransferase: ECT1 (YGR007W).
3) CDP-ethanolamine => Phosphatidylethanolamine. CDP-ethanolamine + 1,2-Diacyl-sn-glycerol <=> CMP + Phosphatidylethanolamine (R02057, EC 2.7.8.1). Catalysed by ethanolaminephosphotransferase: EPT1 (YHR123W).

## Reaction sequence 4
1) Phosphatidate => CDP-diacylglycerol. CTP + Phosphatidate <=> Diphosphate + CDP-diacylglycerol (R01799, EC 2.7.7.41). Catalysed by phosphatidate cytidylyltransferase: CDS1 (YBR029C).
2) CDP-diacylglycerol => Phosphatidylserine. CDP-diacylglycerol + L-Serine <=> CMP + Phosphatidylserine (R01800, EC 2.7.8.8). Catalysed by CDP-diacylglycerol---serine O-phosphatidyltransferase: CHO1 (YER026C).
3) Phosphatidylserine => Phosphatidylethanolamine. Phosphatidylserine <=> Phosphatidylethanolamine + CO2 (R02055, EC 4.1.1.65). Catalysed by phosphatidylserine decarboxylase: PSD2 (YGR170W), PSD1 (YNL169C).

## Further reactions
Phosphatidylcholine => Phosphatidate. Phosphatidylcholine + H2O <=> Phosphatidate + Choline (R01310, EC 3.1.4.4). Catalysed by phospholipase D1/2: SPO14 (YKR031C).
Phosphatidate => 1,2-Diacyl-sn-glycerol. Phosphatidate + H2O <=> 1,2-Diacyl-sn-glycerol + Orthophosphate (R02239, EC 3.1.3.4). Catalysed by phosphatidate phosphatase LPIN: PAH1 (YMR165C); diacylglycerol diphosphate phosphatase / phosphatidate phosphatase: DPP1 (YDR284C), LPP1 (YDR503C).
1,2-Diacyl-sn-glycerol => Phosphatidate. CTP + 1,2-Diacyl-sn-glycerol <=> CDP + Phosphatidate (R09944, EC 2.7.1.174). Catalysed by diacylglycerol kinase (CTP): DGK1 (YOR311C).
Phosphatidylcholine => 1-Acyl-sn-glycero-3-phosphocholine. Phosphatidylcholine + H2O <=> 1-Acyl-sn-glycero-3-phosphocholine + Fatty acid (R01315, EC 3.1.1.4). Catalysed by TAG lipase / steryl ester hydrolase / phospholipase A2 / LPA acyltransferase: TGL4 (YKR089C), TGL5 (YOR081C).
1-Acyl-sn-glycero-3-phosphocholine => Phosphatidylcholine. Acyl-CoA + 1-Acyl-sn-glycero-3-phosphocholine <=> CoA + Phosphatidylcholine (R01318, EC 2.3.1.23). Catalysed by lysophospholipid acyltransferase: ALE1 (YOR175C).
1-Acyl-sn-glycero-3-phosphocholine => sn-Glycero-3-phosphocholine. 1-Acyl-sn-glycero-3-phosphocholine + H2O <=> sn-Glycero-3-phosphocholine + Fatty acid (R02746, EC 3.1.1.5). Catalysed by lysophospholipid hydrolase: NTE1 (YML059C).
sn-Glycero-3-phosphocholine => sn-Glycerol 3-phosphate + Choline. sn-Glycero-3-phosphocholine + H2O <=> Choline + sn-Glycerol 3-phosphate (R01030, EC 3.1.4.46). Catalysed by glycerophosphodiester phosphodiesterase: GDE1 (YPL110C).
sn-Glycerol 3-phosphate <=> Glycerone phosphate. sn-Glycerol 3-phosphate + NAD+ <=> Glycerone phosphate + NADH + H+ (R00842, EC 1.1.1.8). Catalysed by glycerol-3-phosphate dehydrogenase (NAD+): GPD1 (YDL022W), GPD2 (YOL059W).
Acylglycerone phosphate => 1-Acyl-sn-glycerol 3-phosphate. 1-Acyl-sn-glycerol 3-phosphate + NADP+ <=> Acylglycerone phosphate + NADPH + H+ (R02756, EC 1.1.1.101). Catalysed by 1-acylglycerone phosphate reductase: AYR1 (YIL124W).
1-Acyl-sn-glycerol 3-phosphate => Phosphatidate. Phosphatidate + CoA <=> 1-Acyl-sn-glycerol 3-phosphate + Acyl-CoA (R02241, EC 2.3.1.51). Catalysed by lysophosphatidate acyltransferase: SLC1 (YDL052C); lysophospholipid acyltransferase: ALE1; TAG lipase / steryl ester hydrolase / phospholipase A2 / LPA acyltransferase: TGL4, TGL5; 1-acylglycerol-3-phosphate O-acyltransferase: LOA1 (YPR139C).
sn-Glycerol 3-phosphate <=> Glycerone phosphate. sn-Glycerol 3-phosphate + FAD <=> Glycerone phosphate + FADH2 (R00848, EC 1.1.5.3). Catalysed by glycerol-3-phosphate dehydrogenase: GUT2 (YIL155C).
sn-Glycerol 3-phosphate => 1-Acyl-sn-glycerol 3-phosphate. sn-Glycerol 3-phosphate + Acyl-CoA <=> 1-Acyl-sn-glycerol 3-phosphate + CoA (R00851, EC 2.3.1.15). Catalysed by glycerol-3-phosphate O-acyltransferase / dihydroxyacetone phosphate acyltransferase: SCT1 (YBL011W), GPT2 (YKR067W).
2-Acyl-sn-glycero-3-phosphocholine => sn-Glycero-3-phosphocholine. 2-Acyl-sn-glycero-3-phosphocholine + H2O <=> sn-Glycero-3-phosphocholine + Fatty acid (R02747, EC 3.1.1.5). Catalysed by lysophospholipid hydrolase: NTE1.
Phosphatidylethanolamine => Phosphatidate. Phosphatidylethanolamine + H2O <=> Ethanolamine + Phosphatidate (R02051, EC 3.1.4.4). Catalysed by phospholipase D1/2: SPO14.
Phosphatidylethanolamine => 1-Acyl-sn-glycero-3-phosphoethanolamine. Phosphatidylethanolamine + H2O <=> 1-Acyl-sn-glycero-3-phosphoethanolamine + Fatty acid (R02053, EC 3.1.1.4). Catalysed by TAG lipase / steryl ester hydrolase / phospholipase A2 / LPA acyltransferase: TGL4, TGL5.
1-Acyl-sn-glycero-3-phosphoethanolamine => sn-Glycero-3-phosphoethanolamine. 1-Acyl-sn-glycero-3-phosphoethanolamine + H2O <=> Fatty acid + sn-Glycero-3-phosphoethanolamine (R03416, EC 3.1.1.5). Catalysed by lysophospholipid hydrolase: NTE1.
sn-Glycero-3-phosphoethanolamine => Ethanolamine + sn-Glycerol 3-phosphate. sn-Glycero-3-phosphoethanolamine + H2O <=> Ethanolamine + sn-Glycerol 3-phosphate (R01470, EC 3.1.4.46). Catalysed by glycerophosphodiester phosphodiesterase: GDE1.
1-Acyl-sn-glycero-3-phosphoethanolamine => Phosphatidylethanolamine. Phosphatidylethanolamine + CoA <=> 1-Acyl-sn-glycero-3-phosphoethanolamine + Acyl-CoA (R04480, EC 2.3.1.23). Catalysed by lysophospholipid acyltransferase: ALE1.
2-Acyl-sn-glycero-3-phosphoethanolamine => sn-Glycero-3-phosphoethanolamine. 2-Acyl-sn-glycero-3-phosphoethanolamine + H2O <=> Fatty acid + sn-Glycero-3-phosphoethanolamine (R03417, EC 3.1.1.5). Catalysed by lysophospholipid hydrolase: NTE1.
CDP-diacylglycerol => Phosphatidylglycerophosphate. CDP-diacylglycerol + sn-Glycerol 3-phosphate <=> CMP + Phosphatidylglycerophosphate (R01801, EC 2.7.8.5). Catalysed by CDP-diacylglycerol---glycerol-3-phosphate 3-phosphatidyltransferase: PGS1 (YCL004W).
Phosphatidylglycerophosphate => Phosphatidylglycerol. Phosphatidylglycerophosphate + H2O <=> Phosphatidylglycerol + Orthophosphate (R02029, EC 3.1.3.27). Catalysed by phosphatidylglycerophosphatase: GEP4 (YHR100C).
Phosphatidylglycerol => 1,2-Diacyl-sn-glycerol + 1,2-Diacyl-sn-glycerol. Phosphatidylglycerol + H2O <=> 1,2-Diacyl-sn-glycerol + sn-Glycerol 3-phosphate (R02027, EC 3.1.4.-). Catalysed by phosphatidylglycerol phospholipase C: PGC1 (YPL206C).
CDP-diacylglycerol + Phosphatidylglycerol => Cardiolipin. Phosphatidylglycerol + CDP-diacylglycerol <=> Cardiolipin + CMP (R02030, EC 2.7.8.41). Catalysed by cardiolipin synthase (CMP-forming): CRD1 (YDL142C).
Cardiolipin => Monolysocardiolipin. Cardiolipin + H2O <=> Monolysocardiolipin + Fatty acid (R09038, EC 3.1.1.-). Catalysed by cardiolipin-specific phospholipase: CLD1 (YGR110W).
Monolysocardiolipin => Cardiolipin. Acyl-CoA + Monolysocardiolipin <=> CoA + Cardiolipin (R09037, EC 2.3.1.-). Catalysed by monolysocardiolipin acyltransferase: TAZ1 (YPR140W).
CDP-diacylglycerol => 1-Phosphatidyl-D-myo-inositol. CDP-diacylglycerol + myo-Inositol <=> CMP + 1-Phosphatidyl-D-myo-inositol (R01802, EC 2.7.8.11). Catalysed by CDP-diacylglycerol--inositol 3-phosphatidyltransferase: PIS1 (YPR113W).
1-Acylglycerophosphoinositol => 1-Phosphatidyl-D-myo-inositol. Acyl-CoA + 1-Acylglycerophosphoinositol <=> CoA + 1-Phosphatidyl-D-myo-inositol (R09034, EC 2.3.1.-). Catalysed by lysophospholipid acyltransferase: ALE1.
1-Acyl-sn-glycero-3-phosphoserine => Phosphatidylserine. Acyl-CoA + 1-Acyl-sn-glycero-3-phosphoserine <=> CoA + Phosphatidylserine (R09035, EC 2.3.1.-). Catalysed by lysophospholipid acyltransferase: ALE1.
1-Acyl-sn-glycero-3-phosphoglycerol => Phosphatidylglycerol. Acyl-CoA + 1-Acyl-sn-glycero-3-phosphoglycerol <=> CoA + Phosphatidylglycerol (R09036, EC 2.3.1.-). Catalysed by lysophospholipid acyltransferase: ALE1.

## Other genes on the map
PLB2 (YMR006C): lysophospholipase [K13333; EC 3.1.1.5]
PLB1 (YMR008C): lysophospholipase [K13333; EC 3.1.1.5]
PLB3 (YOL011W): lysophospholipase [K13333; EC 3.1.1.5]

## Compounds on the reference map, across all species
Acyl-CoA; L-Serine; Acetaldehyde; sn-Glycerol 3-phosphate; Glycerone phosphate; Choline; Phosphatidylcholine; Ethanolamine; CDP-diacylglycerol; CDP-choline; Phosphatidylglycerol; Ethanolamine phosphate; Phosphatidylethanolamine; Phosphatidate; CDP-glycerol; CDP-ethanolamine; Choline phosphate; sn-Glycerol 1-phosphate; 1,2-Diacyl-sn-glycerol; sn-Glycero-3-phosphocholine; 1-Acyl-sn-glycerol 3-phosphate; 1-Phosphatidyl-D-myo-inositol; N-Methylethanolamine phosphate; sn-Glycero-3-phosphoethanolamine; Phosphatidyl-N-methylethanolamine; Acetylcholine; Phosphatidylserine; Acylglycerone phosphate; 1-Acylglycerophosphoinositol; L-Serine-phosphoethanolamine; Phosphatidylglycerophosphate; 2-Acyl-sn-glycerol 3-phosphate; 1-Acyl-sn-glycero-3-phosphocholine; 2-Acyl-sn-glycero-3-phosphocholine; Phosphatidyl-N-dimethylethanolamine; 1-Acyl-sn-glycero-3-phosphoethanolamine; 3-(O-Geranylgeranyl)-sn-glycerol 1-phosphate; 2,3-Bis-(O-geranylgeranyl)-sn-glycerol 1-phosphate; 2-Acyl-sn-glycero-3-phosphoethanolamine; 2-Acyl-sn-glycero-3-phosphoserine; Aminoacyl-phosphatidylglycerol; Cardiolipin; Triethanolamine; Diethanolamine; Phosphodimethylethanolamine; CDP-2,3-bis-(O-geranylgeranyl)-sn-glycerol; 1-Acyl-sn-glycero-3-phosphoserine; 1-Acyl-sn-glycero-3-phosphoglycerol; Monolysocardiolipin; Diacylglycerylhomoserine; Diacylglyceryl-N,N,N-trimethylhomoserine; 2,3-Bis-(O-geranylgeranyl)-sn-glycero-1-phospho-L-serine; 2,3-Bis-(O-phytanyl)-sn-glycerol 1-phosphate; Heptaprenylglyceryl phosphate; Heptaprenylglycerol; Diacetylheptaprenylglycerol

This pathway is Glycerophospholipid metabolism - Saccharomyces cerevisiae (budding yeast).
KEGG pathway sce00564
Class: Metabolism > Lipid metabolism

## Modules complete in this genome
Phosphatidylcholine (PC) biosynthesis, choline => PC (M00090)
Phosphatidylcholine (PC) biosynthesis, PE => PC (M00091)
Phosphatidylethanolamine (PE) biosynthesis, ethanolamine => PE (M00092)
Phosphatidylethanolamine (PE) biosynthesis, PA => PS => PE (M00093)

## Related pathways
Glycolysis / Gluconeogenesis; Glycine, serine and threonine metabolism; Glycerolipid metabolism; Inositol phosphate metabolism; Glycosylphosphatidylinositol (GPI)-anchor biosynthesis; Ether lipid metabolism; Pyruvate metabolism

## References
Racenis PV et al. The acyl dihydroxyacetone phosphate pathway enzymes for glycerolipid biosynthesis are present in the yeast Saccharomyces cerevisiae. J Bacteriol 174:5702-10 (1992) PMID:1512203
Taniyama Y et al. Cloning and expression of a novel lysophospholipase which structurally resembles lecithin cholesterol acyltransferase. Biochem Biophys Res Commun 257:50-6 (1999) doi:10.1006/bbrc.1999.0411
Athenstaedt K and Daum G. Phosphatidic acid, a key intermediate in lipid metabolism. Eur J Biochem 266:1-16 (1999) doi:10.1046/j.1432-1327.1999.00822.x
Shields DJ et al. Membrane topography of human phosphatidylethanolamine N-methyltransferase. J Biol Chem 278:2956-62 (2003) doi:10.1074/jbc.M210904200
Martinez-Morales F et al. Pathways for phosphatidylcholine biosynthesis in bacteria. Microbiology 149:3461-71 (2003) doi:10.1099/mic.0.26522-0
Burgermeister M et al. Contribution of different pathways to the supply of phosphatidylethanolamine and phosphatidylcholine to mitochondrial membranes of the yeast Saccharomyces cerevisiae. Biochim Biophys Acta 1686:161-8 (2004) doi:10.1016/j.bbalip.2004.09.007
Hsu L et al. Isolation and characterization of Escherichia coli K-12 mutants lacking both 2-acyl-glycerophosphoethanolamine acyltransferase and acyl-acyl carrier protein synthetase activity. J Biol Chem 266:13783-8 (1991) PMID:1649829
Stone SJ and Vance JE. Phosphatidylserine synthase-1 and -2 are localized to mitochondria-associated membranes. J Biol Chem 275:34534-40 (2000) doi:10.1074/jbc.M002865200
